Fatty acid beta-oxidation in Chiayiivirga flava

Class: Lipid metabolism. Proteins placed by automatic annotation (unreviewed entries).

Member: long-chain-acyl-CoA dehydrogenase (EC 1.3.8.8); medium-chain acyl-CoA dehydrogenase (EC 1.3.8.7). Genes: HNQ52_002383 (A0A7W8D9X8), HNQ52_001587 (A0A7W8G0R3)
  a long-chain 2,3-saturated fatty acyl-CoA + oxidized [electron-transfer flavoprotein] + H(+) = a long-chain (2E)-enoyl-CoA + reduced [electron-transfer flavoprotein] [RHEA:17721]
  a medium-chain 2,3-saturated fatty acyl-CoA + oxidized [electron-transfer flavoprotein] + H(+) = a medium-chain (2E)-enoyl-CoA + reduced [electron-transfer flavoprotein] [RHEA:14477]
Member: 3-hydroxyacyl-CoA dehydrogenase (EC 1.1.1.35). Genes: HNQ52_000650 (A0A7W8D3C8), HNQ52_002057 (A0A7W8D850)
  a (3S)-3-hydroxyacyl-CoA + NAD(+) = a 3-oxoacyl-CoA + NADH + H(+) [RHEA:22432]
